Pathway: Arachidonic acid metabolism - Oenanthe melanoleuca (Eastern black-eared wheatear)
KEGG pathway oma00590
Organism: Oenanthe melanoleuca (Eastern black-eared wheatear) (Eukaryotes > Animals > Birds > Passeriformes)
Genes are placed on KEGG's reference pathway by orthology. The organism may not use every step.
Class: Metabolism > Lipid metabolism

Reactions
- Phosphatidylcholine <=> Arachidonate. Phosphatidylcholine + H2O <=> 1-Acyl-sn-glycero-3-phosphocholine + Arachidonate (R01317, EC 3.1.1.4). Catalysed by secretory phospholipase A2: 130252739, PLA2G12A (130252822), PLA2G12B (130255200), PLA2G10 (130259477), PLA2G3 (130259521), PLA2G1B (130259721), PROCA1 (130260754), 130261662, 130261732, 130261841; phospholipase B1, membrane-associated: PLB1 (130251401); cytosolic phospholipase A2: 130254066, PLA2G4F (130254067), 130254083, 130254085, 130254295, 130254296, PLA2G4A (130256377); calcium-independent phospholipase A2: PLA2G6 (130248480).
- Arachidonate => Prostaglandin G2. Arachidonate + 2 Oxygen <=> Prostaglandin G2 (R01590, EC 1.14.99.1). Catalysed by prostaglandin-endoperoxide synthase 1: PTGS1 (130260166); prostaglandin-endoperoxide synthase 2: PTGS2 (130256418).
- Prostaglandin G2 => Prostaglandin H2. Prostaglandin H2 + Acceptor + H2O <=> Prostaglandin G2 + Reduced acceptor (R00073, EC 1.14.99.1). Catalysed by prostaglandin-endoperoxide synthase 1: PTGS1; prostaglandin-endoperoxide synthase 2: PTGS2.
- Prostaglandin F2alpha => 15-Keto-prostaglandin F2alpha. Prostaglandin F2alpha + NAD+ <=> 15-Keto-prostaglandin F2alpha + NADH + H+ (R02683, EC 1.1.1.141). Catalysed by 15-hydroxyprostaglandin dehydrogenase (NAD): HPGD (130251991).
- Prostaglandin H2 <=> Prostaglandin E2 (R02265, EC 5.3.99.3). Catalysed by microsomal prostaglandin-E synthase 2: PTGES2 (130259995); microsomal prostaglandin-E synthase 1: PTGES (130260113); cytosolic prostaglandin-E synthase: PTGES3 (130265745).
- Prostaglandin E2 => (5Z,13E)-11alpha-Hydroxy-9,15-dioxoprost-5,13-dienoate. Prostaglandin E2 + NAD+ <=> (5Z,13E)-11alpha-Hydroxy-9,15-dioxoprost-5,13-dienoate + NADH + H+ (R02580, EC 1.1.1.141). Catalysed by 15-hydroxyprostaglandin dehydrogenase (NAD): HPGD.
- (5Z,13E)-11alpha-Hydroxy-9,15-dioxoprost-5,13-dienoate => (5Z)-11alpha-Hydroxy-9,15-dioxoprostanoate. (5Z)-11alpha-Hydroxy-9,15-dioxoprostanoate + NAD+ <=> (5Z,13E)-11alpha-Hydroxy-9,15-dioxoprost-5,13-dienoate + NADH + H+ (R04556, EC 1.3.1.48). Catalysed by prostaglandin reductase 3: PTGR3 (130249020); prostaglandin reductase 1: PTGR1 (130265622); prostaglandin reductase 2: PTGR2 (130253888).
- (5Z,13E)-11alpha-Hydroxy-9,15-dioxoprost-5,13-dienoate => (5Z)-11alpha-Hydroxy-9,15-dioxoprostanoate. (5Z)-11alpha-Hydroxy-9,15-dioxoprostanoate + NADP+ <=> (5Z,13E)-11alpha-Hydroxy-9,15-dioxoprost-5,13-dienoate + NADPH + H+ (R04557, EC 1.3.1.48). Catalysed by prostaglandin reductase 3: PTGR3; prostaglandin reductase 1: PTGR1; prostaglandin reductase 2: PTGR2.
- Prostaglandin E2 => Prostaglandin F2alpha. Prostaglandin F2alpha + NADP+ <=> Prostaglandin E2 + NADPH + H+ (R02581, EC 1.1.1.184, 1.1.1.189). Catalysed by carbonyl reductase 1: 130264359.
- Prostaglandin H2 <=> Prostaglandin D2 (R02266, EC 5.3.99.2). Catalysed by prostaglandin-H2 D-isomerase: PTGDS (130260230); prostaglandin-H2 D-isomerase / glutathione transferase: HPGDS (130252655).
- Prostaglandin H2 <=> Thromboxane A2 (R02268, EC 5.3.99.5). Catalysed by thromboxane-A synthase: TBXAS1 (130264075).
- 15(S)-HPETE => (15S)-15-Hydroxy-5,8,11-cis-13-trans-eicosatetraenoate. 2 Glutathione + 15(S)-HPETE <=> Glutathione disulfide + (15S)-15-Hydroxy-5,8,11-cis-13-trans-eicosatetraenoate + H2O (R07035, EC 1.11.1.12). Catalysed by phospholipid-hydroperoxide glutathione peroxidase: GPX4 (130264347).
- 15(S)-HPETE <=> 15H-11,12-EETA (R07042, EC 1.14.14.1). Catalysed by cytochrome P450 family 2 subfamily C: 130255070, 130260372; cytochrome P450 family 2 subfamily J: 130256010, 130256011.
- 15H-11,12-EETA => 11,12,15-THETA. 15H-11,12-EETA + H2O <=> 11,12,15-THETA (R07044, EC 1.14.14.1). Catalysed by cytochrome P450 family 2 subfamily J: 130256010, 130256011.
- 15(S)-HPETE <=> 11H-14,15-EETA (R07043, EC 1.14.14.1). Catalysed by cytochrome P450 family 2 subfamily C: 130255070, 130260372; cytochrome P450 family 2 subfamily J: 130256010, 130256011.
- 11H-14,15-EETA => 11,14,15-THETA. 11H-14,15-EETA + H2O <=> 11,14,15-THETA (R07045, EC 1.14.14.1). Catalysed by cytochrome P450 family 2 subfamily J: 130256010, 130256011.
- Arachidonate => 5(S)-HPETE. Arachidonate + Oxygen <=> 5(S)-HPETE (R01595, EC 1.13.11.34). Catalysed by arachidonate 5-lipoxygenase: ALOX5 (130254740).
- 5(S)-HPETE => Leukotriene A4. 5(S)-HPETE <=> Leukotriene A4 + H2O (R03058, EC 1.13.11.34). Catalysed by arachidonate 5-lipoxygenase: ALOX5.
- Leukotriene A4 => Leukotriene B4. Leukotriene A4 + H2O <=> Leukotriene B4 (R03057, EC 3.3.2.6). Catalysed by leukotriene-A4 hydrolase: LTA4H (130267078).
- Leukotriene B4 => 12-Keto-leukotriene B4. Leukotriene B4 + NAD+ <=> 12-Keto-leukotriene B4 + H+ + NADH (R03863, EC 1.3.1.48). Catalysed by prostaglandin reductase 3: PTGR3; prostaglandin reductase 1: PTGR1; prostaglandin reductase 2: PTGR2.
- Leukotriene B4 => 12-Keto-leukotriene B4. Leukotriene B4 + NADP+ <=> 12-Keto-leukotriene B4 + H+ + NADPH (R03864, EC 1.3.1.48). Catalysed by prostaglandin reductase 3: PTGR3; prostaglandin reductase 1: PTGR1; prostaglandin reductase 2: PTGR2.
- Leukotriene A4 => Leukotriene C4. Leukotriene A4 + Glutathione <=> Leukotriene C4 (R03059, EC 4.4.1.20). Catalysed by leukotriene-C4 synthase: 130258719, 130258972.
- Leukotriene C4 => Leukotriene D4. Leukotriene C4 + H2O <=> Leukotriene D4 + L-Glutamate (R09875, EC 3.4.19.14). Catalysed by gamma-glutamyltranspeptidase / glutathione hydrolase / leukotriene-C4 hydrolase: GGT1 (130259616), GGT5 (130259618).
- 5(S)-HPETE => 5(S)-HETE. 2 Glutathione + 5(S)-HPETE <=> Glutathione disulfide + 5(S)-HETE + H2O (R07034, EC 1.11.1.12). Catalysed by phospholipid-hydroperoxide glutathione peroxidase: GPX4.
- 12(S)-HPETE <=> Hepoxilin A3 (R07039, EC 5.4.4.7). Catalysed by hydroperoxy icosatetraenoate dehydratase/isomerase: 130260841.
- 12(S)-HPETE <=> Hepoxilin B3 (R07040, EC 5.4.4.7). Catalysed by hydroperoxy icosatetraenoate dehydratase/isomerase: 130260841.
- 12(S)-HPETE => 12(S)-HETE. 2 Glutathione + 12(S)-HPETE <=> Glutathione disulfide + 12(S)-HETE + H2O (R13043, EC 1.11.1.12). Catalysed by phospholipid-hydroperoxide glutathione peroxidase: GPX4.
- 12(S)-HPETE => 12-OxoETE. 12(S)-HPETE <=> 12-OxoETE + H2O (R13045, EC 4.2.1.152). Catalysed by hydroperoxy icosatetraenoate dehydratase/isomerase: 130260841.
- 12(R)-HPETE => 12-OxoETE. 12(R)-HPETE <=> 12-OxoETE + H2O (R13044, EC 4.2.1.152). Catalysed by hydroperoxy icosatetraenoate dehydratase/isomerase: 130260841.
- Arachidonate => 20-HETE. Arachidonate + [Reduced NADPH---hemoprotein reductase] + Oxygen <=> 20-HETE + [Oxidized NADPH---hemoprotein reductase] + H2O (R07041, EC 1.14.14.80). Catalysed by long-chain fatty acid omega-monooxygenase: 130252143.
- Arachidonate => 19(S)-HETE. Arachidonate + [Reduced NADPH---hemoprotein reductase] + Oxygen <=> 19(S)-HETE + [Oxidized NADPH---hemoprotein reductase] + H2O (R07046, EC 1.14.14.1, 1.14.14.80). Catalysed by cytochrome P450 family 2 subfamily J: 130256010, 130256011; long-chain fatty acid omega-monooxygenase: 130252143.
- Arachidonate => 14,15-EET. Arachidonate + Oxygen + NADPH + H+ <=> 14,15-EET + NADP+ + H2O (R07048, EC 1.14.14.1). Catalysed by cytochrome P450 family 2 subfamily C: 130255070, 130260372; cytochrome P450 family 2 subfamily J: 130256010, 130256011.
- 14,15-EET => 14,15-DHET. 14,15-EET + H2O <=> 14,15-DHET (R07108, EC 3.3.2.10). Catalysed by soluble epoxide hydrolase / lipid-phosphate phosphatase: EPHX2 (130266540).
- Arachidonate => 11,12-EET. Arachidonate + Oxygen + NADPH + H+ <=> 11,12-EET + NADP+ + H2O (R07050, EC 1.14.14.1). Catalysed by cytochrome P450 family 2 subfamily C: 130255070, 130260372; cytochrome P450 family 2 subfamily J: 130256010, 130256011.
- 11,12-EET => 11,12-DHET. 11,12-EET + H2O <=> 11,12-DHET (R07109, EC 3.3.2.10). Catalysed by soluble epoxide hydrolase / lipid-phosphate phosphatase: EPHX2.
- Arachidonate => 8,9-EET. Arachidonate + Oxygen + NADPH + H+ <=> 8,9-EET + NADP+ + H2O (R07051, EC 1.14.14.1). Catalysed by cytochrome P450 family 2 subfamily C: 130255070, 130260372; cytochrome P450 family 2 subfamily J: 130256010, 130256011.
- 8,9-EET => 8,9-DHET. 8,9-EET + H2O <=> 8,9-DHET (R07110, EC 3.3.2.10). Catalysed by soluble epoxide hydrolase / lipid-phosphate phosphatase: EPHX2.
- Arachidonate => 5,6-EET. Arachidonate + Oxygen + NADPH + H+ <=> 5,6-EET + NADP+ + H2O (R07052, EC 1.14.14.1). Catalysed by cytochrome P450 family 2 subfamily C: 130255070, 130260372; cytochrome P450 family 2 subfamily J: 130256010, 130256011.
- 5,6-EET => 5,6-DHET. 5,6-EET + H2O <=> 5,6-DHET (R07111, EC 3.3.2.10). Catalysed by soluble epoxide hydrolase / lipid-phosphate phosphatase: EPHX2.
- Arachidonate => 16(R)-HETE. Arachidonate + Oxygen + NADPH + H+ <=> 16(R)-HETE + NADP+ + H2O (R07054, EC 1.14.14.1). Catalysed by cytochrome P450 family 2 subfamily C: 130255070, 130260372.
